Carbon fixation in photosynthetic organisms in unclassified Prevotella (metagenomic species pangenome msp_1106)
Subsystem of Gut microbiome atlas model msp_1106, a genome-scale metabolic model of unclassified Prevotella (metagenomic species pangenome msp_1106). It holds 3 reactions.
The model file names no subsystems; reactions are grouped by the subsystem or pathway that their identifiers have in BiGG, VMH, KEGG or MetaCyc, so a group may be only a fragment of its pathway.

reaction | equation | compartment | EC | gene rule | PMID
rxn00548: D-Fructose-6-phosphate D-erythrose-4-phosphate-lyase | Phosphate + H+ + D-fructose-6-phosphate => H2O + Acetylphosphate + D-Erythrose4-phosphate | cytosol | 4.1.2.9, 4.1.2.22 | - | -
rxn00785: D-Fructose 6-phosphate:D-glyceraldehyde-3-phosphate glycolaldehyde | D-fructose-6-phosphate + Glyceraldehyde3-phosphate <=> D-Xylulose5-phosphate + D-Erythrose4-phosphate | cytosol | 2.2.1.1 | - | -
rxn01334: Sedoheptulose 1,7-bisphosphate D-glyceraldehyde-3-phosphate-lyase | Sedoheptulose 1,7-bisphosphate <=> Glycerone-phosphate + D-Erythrose4-phosphate | cytosol | 4.1.2.13 | - | -